Organism: Pediococcus claussenii ATCC BAA-344. Proteins placed by automatic annotation (unreviewed entries).

Sub-pathway: (S)-3-hydroxy-3-methylglutaryl-CoA from (R)-mevalonate
Step 1 of 1: hydroxymethylglutaryl-CoA reductase (EC 1.1.1.88). Genes: PECL_85 (G8PEF2)
  (R)-mevalonate + 2 NAD(+) + CoA = (3S)-3-hydroxy-3-methylglutaryl-CoA + 2 NADH + 2 H(+) [RHEA:14833]

Pathway: (R)-mevalonate degradation (metabolic intermediate metabolism) in Pediococcus claussenii ATCC BAA-344.
